Sphingolipid metabolism - Methylocystis sp. MJC1
KEGG pathway memc00600
Organism: Methylocystis sp. MJC1 (Prokaryotes > Bacteria > Alphaproteobacteria > Methylocystis)
Genes are placed on KEGG's reference pathway by orthology. The organism may not use every step.
Only part of this genome's gene assignments is listed here.
Class: Metabolism > Lipid metabolism

Reactions:
  N-Acylsphingosine => Glucosylceramide. UDP-glucose + N-Acylsphingosine <=> UDP + Glucosylceramide (R01497, EC 2.4.1.80). Catalysed by ceramide glucosyltransferase: hpnI (OGR47_05380), OGR47_16800.
